Chorismate biosynthesis in Serratia oryzae

Class: Metabolic intermediate biosynthesis. Proteins placed by automatic annotation (unreviewed entries).

Sub-pathway: chorismate from D-erythrose 4-phosphate and phosphoenolpyruvate
Step 1 of 7: 3-deoxy-7-phosphoheptulonate synthase (EC 2.5.1.54). Genes: BMI79_11850 (A0A1S8CHZ3), BMI79_04725 (A0A1S8CMK6), BMI79_02105 (A0A1S8CPB3)
  D-erythrose 4-phosphate + phosphoenolpyruvate + H2O = 7-phospho-2-dehydro-3-deoxy-D-arabino-heptonate + phosphate [RHEA:14717]
Step 2 of 7: 3-dehydroquinate synthase (EC 4.2.3.4). Genes: aroB (BMI79_16125, A0A1S8CGR0)
  7-phospho-2-dehydro-3-deoxy-D-arabino-heptonate = 3-dehydroquinate + phosphate [RHEA:21968]
Step 3 of 7: 3-dehydroquinate dehydratase (EC 4.2.1.10). Genes: aroQ (BMI79_08530, A0A1S8CJM3)
  3-dehydroquinate = 3-dehydroshikimate + H2O [RHEA:21096]
Step 4 of 7: shikimate dehydrogenase (NADP(+)) (EC 1.1.1.25). Genes: aroE (BMI79_16560, A0A1S8CGK1)
  shikimate + NADP(+) = 3-dehydroshikimate + NADPH + H(+) [RHEA:17737]
Step 5 of 7: shikimate kinase (EC 2.7.1.71). Genes: aroK (BMI79_16120, A0A1S8CHL6), aroL (BMI79_03260, A0A1S8CN13)
  shikimate + ATP = 3-phosphoshikimate + ADP + H(+) [RHEA:13121]
Step 6 of 7: 3-phosphoshikimate 1-carboxyvinyltransferase (EC 2.5.1.19). Genes: aroA (BMI79_10970, A0A1S8CJK6)
  3-phosphoshikimate + phosphoenolpyruvate = 5-O-(1-carboxyvinyl)-3-phosphoshikimate + phosphate [RHEA:21256]
Step 7 of 7: chorismate synthase (EC 4.2.3.5). Genes: aroC (BMI79_08150, A0A1S8CLN4)
  5-O-(1-carboxyvinyl)-3-phosphoshikimate = chorismate + phosphate [RHEA:21020]
